S-adenosyl-L-methionine biosynthesis in Halobaculum gomorrense

Class: Amino-acid biosynthesis. Proteins placed by automatic annotation (unreviewed entries).

Sub-pathway: S-adenosyl-L-methionine from L-methionine
Step 1 of 1: methionine adenosyltransferase (EC 2.5.1.6). Genes: mat (SAMN05443636_2235, A0A1M5RL94)
  L-methionine + ATP + H2O = S-adenosyl-L-methionine + phosphate + diphosphate [RHEA:21080]
